Pathway: Fatty acid degradation - Gemmata massiliana
KEGG pathway gms00071
Organism: Gemmata massiliana (Prokaryotes > Bacteria > Planctomycetota > Gemmata)
The steps and any description are KEGG's general ones. This genome's genes are matched to them by orthology.
Class: Metabolism > Lipid metabolism

[Reactions]
* 3-Oxohexanoyl-CoA <=> Butanoyl-CoA + Acetyl-CoA. Acetyl-CoA + Butanoyl-CoA <=> CoA + 3-Oxohexanoyl-CoA (R01177, EC 2.3.1.9). Catalysed by acetyl-CoA C-acetyltransferase: SOIL9_50660.
* Acetoacetyl-CoA <=> Acetyl-CoA. 2 Acetyl-CoA <=> CoA + Acetoacetyl-CoA (R00238, EC 2.3.1.9). Catalysed by acetyl-CoA C-acetyltransferase: SOIL9_50660.
* Acyl-carrier protein + Long-chain fatty acid <=> Long-chain acyl-[acyl-carrier protein]. ATP + Long-chain fatty acid + Acyl-carrier protein <=> AMP + Diphosphate + Long-chain acyl-[acyl-carrier protein] (R01406, EC 6.2.1.20). Catalysed by acyl-[acyl-carrier-protein]-phospholipid O-acyltransferase / long-chain-fatty-acid--[acyl-carrier-protein] ligase: SOIL9_02200.
* Primary alcohol <=> Aldehyde. Primary alcohol + NAD+ <=> Aldehyde + NADH + H+ (R00623, EC 1.1.1.1). Catalysed by S-(hydroxymethyl)glutathione dehydrogenase / alcohol dehydrogenase: SOIL9_38310.
* Aldehyde <=> Fatty acid. Aldehyde + NAD+ + H2O <=> Fatty acid + NADH + H+ (R00631, EC 1.2.1.3). Catalysed by aldehyde dehydrogenase (NAD+): SOIL9_59540, SOIL9_82990.
